L-cysteine biosynthesis in Pedobacter cryoconitis

Class: Amino-acid biosynthesis. Proteins placed by automatic annotation (unreviewed entries).

Sub-pathway: L-cysteine from L-serine
Step 2 of 2: cysteine synthase (EC 2.5.1.47). Genes: AY601_2386 (A0A127VDL7)
  O-acetyl-L-serine + hydrogen sulfide = L-cysteine + acetate [RHEA:14829]
